Organism: Muricomes intestini. Proteins placed by automatic annotation (unreviewed entries).

Other members. Genes: efp (EDD59_12649, A0A4R3K206)

Pathway: polypeptide chain elongation (protein biosynthesis) in Muricomes intestini.
